L-tryptophan biosynthesis in Pseudomonas putida

Class: Amino-acid biosynthesis. Proteins placed by automatic annotation (unreviewed entries).

Sub-pathway: L-tryptophan from chorismate
Step 1 of 5: anthranilate synthase (EC 4.1.3.27). Genes: trpE (KF715C_ch4420, A0A1L7N6D0)
  chorismate + L-glutamine = anthranilate + pyruvate + L-glutamate + H(+) [RHEA:21732]
Step 2 of 5: anthranilate phosphoribosyltransferase (EC 2.4.2.18). Genes: trpD (KF715C_ch4450, A0A1L7N6C4)
  N-(5-phospho-beta-D-ribosyl)anthranilate + diphosphate = 5-phospho-alpha-D-ribose 1-diphosphate + anthranilate [RHEA:11768]
Step 3 of 5: phosphoribosylanthranilate isomerase (EC 5.3.1.24). Genes: trpF (KF715C_ch16530, A0A1L7N9U8), trpF (A0A8A2XG71)
  N-(5-phospho-beta-D-ribosyl)anthranilate = 1-(2-carboxyphenylamino)-1-deoxy-D-ribulose 5-phosphate [RHEA:21540]
Step 4 of 5: indole-3-glycerol-phosphate synthase (EC 4.1.1.48). Genes: trpC (K0ICW5), trpC (KF715C_ch4460, A0A1L7N6D8)
  1-(2-carboxyphenylamino)-1-deoxy-D-ribulose 5-phosphate + H(+) = (1S,2R)-1-C-(indol-3-yl)glycerol 3-phosphate + CO2 + H2O [RHEA:23476]
Step 5 of 5: tryptophan synthase (EC 4.2.1.20). Genes: trpA (KF715C_ch390, A0A1L7N568), trpB (KF715C_ch400, A0A1L7N570), trpB (KF715C_ch40400, A0A1L7NGM7), trpA (KF715C_ch40410, A0A1L7NGS3)
  (1S,2R)-1-C-(indol-3-yl)glycerol 3-phosphate + L-serine = D-glyceraldehyde 3-phosphate + L-tryptophan + H2O [RHEA:10532]
